Organism: Mus musculus (translated from human by orthology)
Evidence: text mining, prediction, high-throughput screens or automatic expansion of pathway diagrams; not curated as such by hand

Text-mined or predicted regulation:
Ahr induces transcription of [this gene product] [ExTRI; PMID 10352681, 9013560]
Arnt (Aryl hydrocarbon receptor nuclear translocator) induces transcription of [this gene product] [GEREDB; PMID 9882450]
Hnf4a (Hepatocyte nuclear factor 4-alpha) induces transcription of [this gene product] [ARACNe-GTEx, GEREDB, PAZAR, DoRothEA confidence D; PMID 9882450]
Tp53 (Cellular tumor antigen p53) induces transcription of [this gene product] [ExTRI, PAZAR, DoRothEA confidence D; PMID 14986171]
Transcription factors without a cited paper, each regulates transcription of [this gene product]: Ctcf, Mitf, Stat1, Tfap2c [PAZAR, DoRothEA confidence D]; Foxa1 [ARACNe-GTEx, PAZAR, DoRothEA confidence D]; Klf5 [ReMap, DoRothEA confidence D]; Nr3c1 [ENCODE-proximal]

Target: Aldh3a1
Identifier: P47739
Protein name: Aldehyde dehydrogenase 3A1